# beta-Alanine metabolism - Erythrobacter neustonensis
KEGG pathway pns00410
Organism: Erythrobacter neustonensis (Prokaryotes > Bacteria > Alphaproteobacteria > Erythrobacter)
Projected from a reference pathway through KEGG orthologs, so not all of it need apply to this organism.
Class: Metabolism > Metabolism of other amino acids

[Reactions]
* Propenoyl-CoA <=> 3-Hydroxypropionyl-CoA. 3-Hydroxypropionyl-CoA <=> Propenoyl-CoA + H2O (R03045, EC 4.2.1.17). Catalysed by enoyl-CoA hydratase: A9D12_02895.
* 3-Oxopropanoate => Acetyl-CoA. 3-Oxopropanoate + CoA + NAD+ <=> Acetyl-CoA + CO2 + NADH + H+ (R00705, EC 1.2.1.18, 1.2.1.27). Catalysed by malonate-semialdehyde dehydrogenase (acetylating) / methylmalonate-semialdehyde dehydrogenase: A9D12_07345.
* 3-Oxopropanoate => Acetyl-CoA. 3-Oxopropanoate + CoA + NADP+ <=> Acetyl-CoA + CO2 + NADPH + H+ (R00706, EC 1.2.1.18). Catalysed by malonate-semialdehyde dehydrogenase (acetylating) / methylmalonate-semialdehyde dehydrogenase: A9D12_07345.
* beta-Alanine => Pantothenate. ATP + (R)-Pantoate + beta-Alanine <=> AMP + Diphosphate + Pantothenate (R02473, EC 6.3.2.1). Catalysed by pantoate--beta-alanine ligase: A9D12_03270.
